# Lipoic acid metabolism - Oerskovia sp. KBS0722
KEGG pathway oek00785
Organism: Oerskovia sp. KBS0722 (Prokaryotes > Bacteria > Actinomycetota > Oerskovia)
Projected from a reference pathway through KEGG orthologs, so not all of it need apply to this organism.
Class: Metabolism > Metabolism of cofactors and vitamins

[Pyruvate oxidation, pyruvate => acetyl-CoA (module M00307, complete in this genome)]
Step 1: Pyruvate + Thiamin diphosphate => 2-(alpha-Hydroxyethyl)thiamine diphosphate. Pyruvate + Thiamin diphosphate <=> 2-(alpha-Hydroxyethyl)thiamine diphosphate + CO2 (R00014, EC 1.2.4.1). Catalysed by pyruvate dehydrogenase E1 component: aceE (FFI11_015410).
Step 2: 2-(alpha-Hydroxyethyl)thiamine diphosphate + Enzyme N6-(lipoyl)lysine <=> [Dihydrolipoyllysine-residue acetyltransferase] S-acetyldihydrolipoyllysine + Thiamin diphosphate (R03270, EC 1.2.4.1). Catalysed by pyruvate dehydrogenase E1 component: aceE.
Step 3: [Dihydrolipoyllysine-residue acetyltransferase] S-acetyldihydrolipoyllysine => Acetyl-CoA + Enzyme N6-(dihydrolipoyl)lysine. Acetyl-CoA + Enzyme N6-(dihydrolipoyl)lysine <=> CoA + [Dihydrolipoyllysine-residue acetyltransferase] S-acetyldihydrolipoyllysine (R02569, EC 2.3.1.12). Catalysed by pyruvate dehydrogenase E2 component (dihydrolipoyllysine-residue acetyltransferase): sucB (FFI11_014900).
* Alternative to steps 1-3: Pyruvate => Acetyl-CoA. Pyruvate + CoA + NAD+ <=> Acetyl-CoA + CO2 + NADH + H+ (R00209, EC 1.2.1.104). Catalysed by pyruvate dehydrogenase E1 component: aceE; dihydrolipoyl dehydrogenase: lpdA (FFI11_010025), lpdA (FFI11_014895); pyruvate dehydrogenase E2 component (dihydrolipoyllysine-residue acetyltransferase): sucB.
Step 4: Enzyme N6-(dihydrolipoyl)lysine <=> Enzyme N6-(lipoyl)lysine. Enzyme N6-(dihydrolipoyl)lysine + NAD+ <=> Enzyme N6-(lipoyl)lysine + NADH + H+ (R07618, EC 1.8.1.4). Catalysed by dihydrolipoyl dehydrogenase: lpdA.

[Lipoic acid biosynthesis, plants and bacteria, octanoyl-ACP => dihydrolipoyl-E2/H (module M00881, complete in this genome)]
Step 1: Octanoyl-[acp] => [Lipoyl-carrier protein E2]-N6-octanoyl-L-lysine. Octanoyl-[acp] + Lipoyl-carrier protein E2 <=> [Lipoyl-carrier protein E2]-N6-octanoyl-L-lysine + Acyl-carrier protein (R12427, EC 2.3.1.181). Catalysed by lipoyl(octanoyl) transferase: lipB (FFI11_014935).
Step 2: [Lipoyl-carrier protein E2]-N6-octanoyl-L-lysine => Enzyme N6-(dihydrolipoyl)lysine. [Lipoyl-carrier protein E2]-N6-octanoyl-L-lysine + [Fe-S] cluster scaffold protein carrying a [4Fe-4S]2+ cluster + 2 S-Adenosyl-L-methionine + 2 Reduced [2Fe-2S] ferredoxin + 8 H+ <=> Enzyme N6-(dihydrolipoyl)lysine + [Fe-S] cluster scaffold protein + 2 Hydrogen sulfide + 4 Fe2+ + 2 L-Methionine + 2 5'-Deoxyadenosine + 2 Oxidized [2Fe-2S] ferredoxin (R12423, EC 2.8.1.8). Catalysed by lipoyl synthase: lipA (FFI11_014945).
Step 3: From the substrate of step 1: Octanoyl-[acp] => [Glycine cleavage system H]-N6-octanoyl-L-lysine. Octanoyl-[acp] + Glycine cleavage system H <=> [Glycine cleavage system H]-N6-octanoyl-L-lysine + Acyl-carrier protein (R12428, EC 2.3.1.181). Catalysed by lipoyl(octanoyl) transferase: lipB.
Step 4: [Glycine cleavage system H]-N6-octanoyl-L-lysine => Dihydrolipoylprotein. [Glycine cleavage system H]-N6-octanoyl-L-lysine + [Fe-S] cluster scaffold protein carrying a [4Fe-4S]2+ cluster + 2 S-Adenosyl-L-methionine + 2 Reduced [2Fe-2S] ferredoxin + 8 H+ <=> Dihydrolipoylprotein + [Fe-S] cluster scaffold protein + 2 Hydrogen sulfide + 4 Fe2+ + 2 L-Methionine + 2 5'-Deoxyadenosine + 2 Oxidized [2Fe-2S] ferredoxin (R12424, EC 2.8.1.8). Catalysed by lipoyl synthase: lipA.

[Glycine cleavage system (module M00621, complete in this genome)]
Step 1: Glycine + Lipoylprotein <=> [Protein]-S8-aminomethyldihydrolipoyllysine + CO2 (R03425, EC 1.4.4.2). Catalysed by glycine cleavage system P protein (glycine dehydrogenase): gcvP (FFI11_003985).
Step 2: [Protein]-S8-aminomethyldihydrolipoyllysine + Tetrahydrofolate <=> Dihydrolipoylprotein + 5,10-Methylenetetrahydrofolate + Ammonia (R04125, EC 2.1.2.10). Catalysed by glycine cleavage system T protein (aminomethyltransferase): gcvT (FFI11_003990).
Step 3: Dihydrolipoylprotein <=> Lipoylprotein. Dihydrolipoylprotein + NAD+ <=> Lipoylprotein + NADH + H+ (R03815, EC 1.8.1.4). Catalysed by dihydrolipoyl dehydrogenase: lpdA.
Step 4: From the substrate of step 2: Glycine + Tetrahydrofolate => Ammonia + 5,10-Methylenetetrahydrofolate. Glycine + Tetrahydrofolate + NAD+ <=> 5,10-Methylenetetrahydrofolate + Ammonia + CO2 + NADH + H+ (R01221, EC 1.4.1.27). Catalysed by glycine cleavage system P protein (glycine dehydrogenase): gcvP; dihydrolipoyl dehydrogenase: lpdA; glycine cleavage system T protein (aminomethyltransferase): gcvT; glycine cleavage system H protein: gcvH (FFI11_003995).

[Further reactions]
* Links Enzyme N6-(dihydrolipoyl)lysine + 2-Methylpropanoyl-CoA and [Dihydrolipoyllysine-residue (2-methylpropanoyl)transferase] S-(2-methylpropanoyl)dihydrolipoyllysine. 2-Methylpropanoyl-CoA + Enzyme N6-(dihydrolipoyl)lysine <=> CoA + [Dihydrolipoyllysine-residue (2-methylpropanoyl)transferase] S-(2-methylpropanoyl)dihydrolipoyllysine (R02662, EC 2.3.1.168). Catalysed by 2-oxoisovalerate dehydrogenase E2 component (dihydrolipoyl transacylase): FFI11_002075, FFI11_002370.
* Links Enzyme N6-(dihydrolipoyl)lysine + (S)-2-Methylbutanoyl-CoA and [Dihydrolipoyllysine-residue (2-methylpropanoyl)transferase] S-(2-methylbutanoyl)dihydrolipoyllysine. (S)-2-Methylbutanoyl-CoA + Enzyme N6-(dihydrolipoyl)lysine <=> CoA + [Dihydrolipoyllysine-residue (2-methylpropanoyl)transferase] S-(2-methylbutanoyl)dihydrolipoyllysine (R03174, EC 2.3.1.168). Catalysed by 2-oxoisovalerate dehydrogenase E2 component (dihydrolipoyl transacylase): FFI11_002075, FFI11_002370.
* Links Enzyme N6-(dihydrolipoyl)lysine + 3-Methylbutanoyl-CoA and [Dihydrolipoyllysine-residue (2-methylpropanoyl)transferase] S-(3-methylbutanoyl)dihydrolipoyllysine. 3-Methylbutanoyl-CoA + Enzyme N6-(dihydrolipoyl)lysine <=> CoA + [Dihydrolipoyllysine-residue (2-methylpropanoyl)transferase] S-(3-methylbutanoyl)dihydrolipoyllysine (R04097, EC 2.3.1.168). Catalysed by 2-oxoisovalerate dehydrogenase E2 component (dihydrolipoyl transacylase): FFI11_002075, FFI11_002370.
* 2-Oxoglutarate + Thiamin diphosphate => 3-Carboxy-1-hydroxypropyl-ThPP. 2-Oxoglutarate + Thiamin diphosphate <=> 3-Carboxy-1-hydroxypropyl-ThPP + CO2 (R00621, EC 1.2.4.2). Catalysed by multifunctional 2-oxoglutarate metabolism enzyme: FFI11_017780.
* 3-Carboxy-1-hydroxypropyl-ThPP + Enzyme N6-(lipoyl)lysine <=> [Dihydrolipoyllysine-residue succinyltransferase] S-succinyldihydrolipoyllysine + Thiamin diphosphate (R03316, EC 1.2.4.2). Catalysed by multifunctional 2-oxoglutarate metabolism enzyme: FFI11_017780.
* Links Thiamin diphosphate + 3-Methyl-2-oxobutanoic acid and 2-Methyl-1-hydroxypropyl-ThPP. 3-Methyl-2-oxobutanoic acid + Thiamin diphosphate <=> 2-Methyl-1-hydroxypropyl-ThPP + CO2 (R07599, EC 1.2.4.4). Catalysed by 2-oxoisovalerate dehydrogenase E1 component subunit alpha: pdhA (FFI11_002085), pdhA (FFI11_002385); 2-oxoisovalerate dehydrogenase E1 component subunit beta: FFI11_002080, FFI11_002380.
* Links 2-Methyl-1-hydroxypropyl-ThPP + Enzyme N6-(lipoyl)lysine and Thiamin diphosphate + [Dihydrolipoyllysine-residue (2-methylpropanoyl)transferase] S-(2-methylpropanoyl)dihydrolipoyllysine. 2-Methyl-1-hydroxypropyl-ThPP + Enzyme N6-(lipoyl)lysine <=> [Dihydrolipoyllysine-residue (2-methylpropanoyl)transferase] S-(2-methylpropanoyl)dihydrolipoyllysine + Thiamin diphosphate (R07600, EC 1.2.4.4). Catalysed by 2-oxoisovalerate dehydrogenase E1 component subunit alpha: pdhA; 2-oxoisovalerate dehydrogenase E1 component subunit beta: FFI11_002080, FFI11_002380.
* Links Thiamin diphosphate + 4-Methyl-2-oxopentanoate and 3-Methyl-1-hydroxybutyl-ThPP. 4-Methyl-2-oxopentanoate + Thiamin diphosphate <=> 3-Methyl-1-hydroxybutyl-ThPP + CO2 (R07601, EC 1.2.4.4). Catalysed by 2-oxoisovalerate dehydrogenase E1 component subunit alpha: pdhA; 2-oxoisovalerate dehydrogenase E1 component subunit beta: FFI11_002080, FFI11_002380.
* Links 3-Methyl-1-hydroxybutyl-ThPP + Enzyme N6-(lipoyl)lysine and Thiamin diphosphate + [Dihydrolipoyllysine-residue (2-methylpropanoyl)transferase] S-(3-methylbutanoyl)dihydrolipoyllysine. 3-Methyl-1-hydroxybutyl-ThPP + Enzyme N6-(lipoyl)lysine <=> [Dihydrolipoyllysine-residue (2-methylpropanoyl)transferase] S-(3-methylbutanoyl)dihydrolipoyllysine + Thiamin diphosphate (R07602, EC 1.2.4.4). Catalysed by 2-oxoisovalerate dehydrogenase E1 component subunit alpha: pdhA; 2-oxoisovalerate dehydrogenase E1 component subunit beta: FFI11_002080, FFI11_002380.
* Links Thiamin diphosphate + (S)-3-Methyl-2-oxopentanoic acid and 2-Methyl-1-hydroxybutyl-ThPP. (S)-3-Methyl-2-oxopentanoic acid + Thiamin diphosphate <=> 2-Methyl-1-hydroxybutyl-ThPP + CO2 (R07603, EC 1.2.4.4). Catalysed by 2-oxoisovalerate dehydrogenase E1 component subunit alpha: pdhA; 2-oxoisovalerate dehydrogenase E1 component subunit beta: FFI11_002080, FFI11_002380.
* Links 2-Methyl-1-hydroxybutyl-ThPP + Enzyme N6-(lipoyl)lysine and Thiamin diphosphate + [Dihydrolipoyllysine-residue (2-methylpropanoyl)transferase] S-(2-methylbutanoyl)dihydrolipoyllysine. 2-Methyl-1-hydroxybutyl-ThPP + Enzyme N6-(lipoyl)lysine <=> [Dihydrolipoyllysine-residue (2-methylpropanoyl)transferase] S-(2-methylbutanoyl)dihydrolipoyllysine + Thiamin diphosphate (R07604, EC 1.2.4.4). Catalysed by 2-oxoisovalerate dehydrogenase E1 component subunit alpha: pdhA; 2-oxoisovalerate dehydrogenase E1 component subunit beta: FFI11_002080, FFI11_002380.
* [Dihydrolipoyllysine-residue succinyltransferase] S-succinyldihydrolipoyllysine => Succinyl-CoA + Enzyme N6-(dihydrolipoyl)lysine. Succinyl-CoA + Enzyme N6-(dihydrolipoyl)lysine <=> CoA + [Dihydrolipoyllysine-residue succinyltransferase] S-succinyldihydrolipoyllysine (R02570, EC 2.3.1.61). Catalysed by multifunctional 2-oxoglutarate metabolism enzyme: FFI11_017780.
* (R)-Lipoate => Lipoyl-AMP. ATP + (R)-Lipoate <=> Diphosphate + Lipoyl-AMP (R07770, EC 6.3.1.20). Catalysed by lipoate---protein ligase: FFI11_017055.
* Octanoic acid => [Lipoyl-carrier protein E2]-N6-octanoyl-L-lysine. ATP + Octanoic acid + Lipoyl-carrier protein E2 <=> [Lipoyl-carrier protein E2]-N6-octanoyl-L-lysine + AMP + Diphosphate (R12429, EC 6.3.1.20). Catalysed by lipoate---protein ligase: FFI11_017055.
* (R)-Lipoate => Lipoylprotein. ATP + (R)-Lipoate + Glycine cleavage system H <=> Lipoylprotein + AMP + Diphosphate (R12433, EC 6.3.1.20). Catalysed by lipoate---protein ligase: FFI11_017055.
* Dihydrolipoate => Dihydrolipoyl-AMP. ATP + Dihydrolipoate <=> Dihydrolipoyl-AMP + Diphosphate (R12434). Catalysed by lipoate---protein ligase: FFI11_017055.
* (R)-Lipoate => Enzyme N6-(lipoyl)lysine. ATP + (R)-Lipoate + Lipoyl-carrier protein E2 <=> Enzyme N6-(lipoyl)lysine + AMP + Diphosphate (R12449, EC 6.3.1.20). Catalysed by lipoate---protein ligase: FFI11_017055.

[Modules complete in this genome]
* Glycine cleavage system (M00621)
* Pyruvate oxidation, pyruvate => acetyl-CoA (M00307)
* Lipoic acid biosynthesis, plants and bacteria, octanoyl-ACP => dihydrolipoyl-E2/H (M00881)
